Pathway: Glycosaminoglycan biosynthesis - chondroitin sulfate / dermatan sulfate - Pelecanus crispus (Dalmatian pelican)
KEGG pathway pcri00532
Organism: Pelecanus crispus (Dalmatian pelican) (Eukaryotes > Animals > Birds > other Neoaves)
The steps and any description are KEGG's general ones. This genome's genes are matched to them by orthology.
Class: Metabolism > Glycan biosynthesis and metabolism

Glycosaminoglycan biosynthesis, chondroitin sulfate backbone (module M00058, complete in this genome):
1) (Gal)2 (GlcA)1 (Xyl)1 (Ser)1 => (Gal)2 (GalNAc)1 (GlcA)1 (Xyl)1 (Ser)1. UDP-N-acetyl-D-galactosamine + G00157 <=> UDP + G00158 (R05929, EC 2.4.1.174). Catalysed by chondroitin sulfate N-acetylgalactosaminyltransferase 1/2: CSGALNACT1 (104037366), CSGALNACT2 (104037536).
2) (Gal)2 (GalNAc)1 (GlcA)1 (Xyl)1 (Ser)1 => (Gal)2 (GalNAc)1 (GlcA)2 (Xyl)1 (Ser)1. UDP-D-glucuronate + G00158 <=> UDP + G00159 (R05931, EC 2.4.1.226). Catalysed by chondroitin polymerizing factor: CHPF (104038384); chondroitin polymerizing factor 2: CHPF2 (104035931); chondroitin sulfate synthase: CHSY3 (104033259), CHSY1 (104037340).
3) (Gal)2 (GalNAc)1 (GlcA)2 (Xyl)1 (Ser)1 => (Gal)2 (GalNAc)2 (GlcA)2 (Xyl)1 (Ser)1. UDP-N-acetyl-D-galactosamine + G00159 <=> UDP + G00160 (R05932, EC 2.4.1.175). Catalysed by chondroitin polymerizing factor: CHPF; chondroitin sulfate synthase: CHSY3, CHSY1.

Glycosaminoglycan biosynthesis, linkage tetrasaccharide (module M00057, partly present):
1) [Protein]-L-serine => (Xyl)1 (Ser)1. UDP-D-xylose + [Protein]-L-serine <=> UDP + G00154 (R05925, EC 2.4.2.26). Catalysed by protein xylosyltransferase: XYLT2 (104030590), XYLT1 (104037313).
2) (Xyl)1 (Ser)1 => (Gal)1 (Xyl)1 (Ser)1. UDP-D-galactose + G00154 <=> UDP + G00155 (R05926, EC 2.4.1.133). Catalysed by xylosylprotein 4-beta-galactosyltransferase: B4GALT7 (104025385).
3) (Gal)1 (Xyl)1 (Ser)1 => (Gal)2 (Xyl)1 (Ser)1. UDP-D-galactose + G00155 <=> UDP + G00156 (R05927, EC 2.4.1.134). Catalysed by galactosylxylosylprotein 3-beta-galactosyltransferase: B3GALT6 (104023992).
4) (Gal)2 (Xyl)1 (Ser)1 => (Gal)2 (GlcA)1 (Xyl)1 (Ser)1. Reaction R05928. No gene is listed for this step.

Further reactions:
* Chondroitin <=> Dermatan (R04104, EC 5.1.3.19). Catalysed by chondroitin-glucuronate 5-epimerase: DSE (104031795), DSEL (104033055).

Other genes on the map:
* CHST11 (104026860): carbohydrate sulfotransferase 11 [K01017; EC 2.8.2.5]
* CHST12 (104026647): carbohydrate sulfotransferase 12 [K04742; EC 2.8.2.5]
* CHST13 (104037096): carbohydrate sulfotransferase 11-like [K07779; EC 2.8.2.5]
* CHST15 (104029970): carbohydrate sulfotransferase 15 [K08106; EC 2.8.2.33]
* UST (104038601): uronyl 2-sulfotransferase [K03193; EC 2.8.2.-]
* CHST14 (104033740): carbohydrate sulfotransferase 14 [K08105; EC 2.8.2.35]

Modules complete in this genome:
* Glycosaminoglycan biosynthesis, chondroitin sulfate backbone (M00058)
